Organism: Salmonella enterica sub enterica serovar Typhimurium LT2, genome GCF_000006945.2 (Gammaproteobacteria); 5 of 5 orthologous groups of one pathway present.

- GcvP1, Glycine cleavage system protein P (pyridoxal-binding), N-terminal domain (COG0403; EC 1.4.4.2): STM3053 (NP_461969.1, 957 aa)
- GcvP2, Glycine cleavage system protein P (pyridoxal-binding), C-terminal domain (COG1003; EC 1.4.4.2): STM3053 (NP_461969.1, 957 aa)
- GcvT, Glycine cleavage system protein T (aminomethyltransferase) (COG0404; EC 2.1.2.10): STM3055 (NP_461971.1, 364 aa)
- GcvH, Glycine cleavage system protein H (lipoate-binding) (COG0509): STM3054 (NP_461970.1, 129 aa)
- Lpd, Dihydrolipoyl dehydrogenase (COG1249; EC 1.8.1.4): STM0154 (NP_459159.1, 474 aa), STM0564 (NP_459556.1, 441 aa), STM3597 (NP_462498.1, 450 aa), STM4126 (NP_463005.1, 466 aa)

Pathway or system: Glycine cleavage.
